Regulon: Gorai.007G205300 targets
Species: Gossypium raimondii
Database: PlantRegMap
Method: promoter scan with the factor's binding motif, no further support

Genes with the motif in their promoter (1088):
Gorai.003G137600, Gorai.009G134000, Gorai.010G009900, Gorai.007G132800, Gorai.004G067100, Gorai.011G234600, Gorai.001G045200, Gorai.012G073700, Gorai.012G072100, Gorai.006G014000, Gorai.004G153700, Gorai.008G038700, Gorai.012G174300, Gorai.010G140600, Gorai.011G150000, Gorai.004G152500, Gorai.008G005200, Gorai.002G159300, Gorai.001G020800, Gorai.013G056100, Gorai.005G234900, Gorai.003G027100, Gorai.008G285000, Gorai.010G151400, Gorai.003G187400,
Gorai.009G260100, Gorai.009G127100, Gorai.003G117700, Gorai.013G080200, Gorai.006G209000, Gorai.001G169700, Gorai.005G059300, Gorai.003G006800, Gorai.012G012700, Gorai.006G241600, Gorai.003G163000, Gorai.003G136500, Gorai.009G340300, Gorai.008G001600, Gorai.007G259700, Gorai.009G199100, Gorai.004G055900, Gorai.007G035800, Gorai.012G139400, Gorai.012G156600, Gorai.002G063600, Gorai.009G220300, Gorai.002G259200, Gorai.010G111900, Gorai.001G155000,
Gorai.003G048800, Gorai.007G169300, Gorai.009G388300, Gorai.002G099300, Gorai.004G220900, Gorai.008G120800, Gorai.013G231700, Gorai.009G262900, Gorai.010G239400, Gorai.N012800, Gorai.011G076900, Gorai.005G167900, Gorai.012G164500, Gorai.006G209800, Gorai.009G146000, Gorai.008G034900, Gorai.006G160900, Gorai.009G107100, Gorai.005G057400, Gorai.011G208800, Gorai.012G151900, Gorai.009G404700, Gorai.006G181300, Gorai.007G043500, Gorai.009G047900,
Gorai.009G146600, Gorai.009G269400, Gorai.005G262700, Gorai.006G118800, Gorai.009G426400, Gorai.001G115000, Gorai.001G258500, Gorai.006G043100, Gorai.005G264600, Gorai.011G058300, Gorai.009G442400, Gorai.007G079700, Gorai.011G044800, Gorai.012G187600, Gorai.005G067200, Gorai.002G175300, Gorai.008G019700, Gorai.009G175000, Gorai.007G277300, Gorai.002G108600, Gorai.002G001800, Gorai.007G173500, Gorai.002G164700, Gorai.010G036300, Gorai.005G158000,
Gorai.003G001600, Gorai.011G285200, Gorai.001G241200, Gorai.001G065000, Gorai.008G269600, Gorai.006G254000, Gorai.005G113100, Gorai.001G073800, Gorai.007G230800, Gorai.011G284300, Gorai.001G121700, Gorai.008G098100, Gorai.013G103800, Gorai.008G146000, Gorai.009G046700, Gorai.009G099600, Gorai.005G032800, Gorai.011G111000, Gorai.003G181500, Gorai.007G143900, Gorai.010G167800, Gorai.012G128300, Gorai.012G003800, Gorai.011G248300, Gorai.008G234700,
Gorai.005G082900, Gorai.007G256500, Gorai.010G168400, Gorai.013G244300, Gorai.006G052600, Gorai.006G195800, Gorai.002G057800, Gorai.013G261700, Gorai.008G247600, Gorai.008G025100, Gorai.005G238200, Gorai.010G218300, Gorai.012G167500, Gorai.N025700, Gorai.006G023600, Gorai.005G262600, Gorai.013G089000, Gorai.013G271000, Gorai.007G182700, Gorai.006G107900, Gorai.007G159300, Gorai.002G132800, Gorai.004G212400, Gorai.008G004400, Gorai.004G272200,
Gorai.005G133500, Gorai.007G293200, Gorai.006G025500, Gorai.002G191700, Gorai.006G251800, Gorai.001G226700, Gorai.003G025600, Gorai.013G015100, Gorai.005G252600, Gorai.004G085700, Gorai.003G014900, Gorai.013G154600, Gorai.013G163800, Gorai.007G111800, Gorai.006G065400, Gorai.011G130200, Gorai.007G220800, Gorai.010G238600, Gorai.007G215800, Gorai.007G153800, Gorai.006G147800, Gorai.006G168200, Gorai.009G100900, Gorai.002G049400, Gorai.010G103200,
Gorai.006G266700, Gorai.009G116300, Gorai.009G152500, Gorai.006G127900, Gorai.007G025300, Gorai.010G202100, Gorai.011G221500, Gorai.007G335200, Gorai.006G216400, Gorai.003G165600, Gorai.009G034200, Gorai.003G101400, Gorai.004G085500, Gorai.007G073100, Gorai.009G094300, Gorai.009G014800, Gorai.004G189000, Gorai.005G229100, Gorai.002G239400, Gorai.005G023000, Gorai.004G000700, Gorai.001G251700, Gorai.005G067900, Gorai.013G094300, Gorai.013G025700,
Gorai.013G183500, Gorai.003G120700, Gorai.002G074300, Gorai.001G156600, Gorai.006G000900, Gorai.006G115500, Gorai.002G185900, Gorai.010G113600, Gorai.005G263000, Gorai.010G028300, Gorai.004G188000, Gorai.010G002400, Gorai.007G129600, Gorai.008G259000, Gorai.008G103800, Gorai.009G399400, Gorai.005G099200, Gorai.004G195300, Gorai.001G203500, Gorai.009G078100, Gorai.003G014700, Gorai.003G070900, Gorai.012G078400, Gorai.003G119900, Gorai.007G336600,
Gorai.009G253300, Gorai.005G245600, Gorai.013G223600, Gorai.013G093300, Gorai.001G223100, Gorai.005G155200, Gorai.013G204100, Gorai.009G298600, Gorai.006G272800, Gorai.001G088700, Gorai.013G222500, Gorai.008G216600, Gorai.007G061900, Gorai.003G067200, Gorai.010G220100, Gorai.010G195200, Gorai.009G203900, Gorai.001G227400, Gorai.013G052900, Gorai.009G030600, Gorai.013G142900, Gorai.012G075400, Gorai.007G060100, Gorai.008G157400, Gorai.010G229500,
Gorai.009G442700, Gorai.007G117300, Gorai.002G144000, Gorai.010G136900, Gorai.011G245500, Gorai.004G023800, Gorai.008G143000, Gorai.011G260000, Gorai.007G219800, Gorai.005G101700, Gorai.001G219100, Gorai.001G250700, Gorai.003G158800, Gorai.003G117000, Gorai.004G016000, Gorai.007G079000, Gorai.002G088900, Gorai.001G150100, Gorai.005G023400, Gorai.006G102700, Gorai.013G126400, Gorai.007G114900, Gorai.002G265700, Gorai.007G308300, Gorai.009G088600,
Gorai.002G174300, Gorai.006G001400, Gorai.012G085200, Gorai.009G016700, Gorai.007G159700, Gorai.011G028400, Gorai.009G407400, Gorai.008G040000, Gorai.011G209000, Gorai.001G153200, Gorai.009G203800, Gorai.006G102600, Gorai.004G262200, Gorai.009G273900, Gorai.008G263000, Gorai.005G042700, Gorai.009G273700, Gorai.005G253500, Gorai.010G178700, Gorai.006G081700, Gorai.001G260600, Gorai.005G078400, Gorai.012G157300, Gorai.010G082800, Gorai.004G228700,
Gorai.007G103400, Gorai.012G170500, Gorai.003G119300, Gorai.010G054700, Gorai.009G340900, Gorai.009G033100, Gorai.005G023300, Gorai.007G144500, Gorai.003G008600, Gorai.009G245100, Gorai.009G150300, Gorai.008G134200, Gorai.003G020000, Gorai.006G008300, Gorai.013G193300, Gorai.003G155800, Gorai.011G295400, Gorai.005G240600, Gorai.007G011000, Gorai.004G003300, Gorai.005G193300, Gorai.009G063900, Gorai.004G224300, Gorai.005G081200, Gorai.005G132600,
Gorai.004G199400, Gorai.005G175000, Gorai.009G376500, Gorai.002G162200, Gorai.010G172600, Gorai.010G014500, Gorai.012G108300, Gorai.010G150400, Gorai.008G218100, Gorai.008G153800, Gorai.010G184300, Gorai.002G009300, Gorai.013G054300, Gorai.002G054500, Gorai.009G435300, Gorai.001G091500, Gorai.009G146400, Gorai.013G017700, Gorai.011G135900, Gorai.003G010700, Gorai.002G079900, Gorai.N022300, Gorai.002G085800, Gorai.002G217600, Gorai.001G263800,
Gorai.005G040400, Gorai.004G111000, Gorai.002G031100, Gorai.011G034900, Gorai.010G035800, Gorai.009G267700, Gorai.010G181100, Gorai.002G048400, Gorai.003G035000, Gorai.008G170100, Gorai.010G016800, Gorai.009G089300, Gorai.001G023000, Gorai.013G218900, Gorai.002G002500, Gorai.009G316100, Gorai.002G038800, Gorai.011G248100, Gorai.005G091700, Gorai.008G167100, Gorai.007G379600, Gorai.005G117300, Gorai.005G225500, Gorai.002G165300, Gorai.003G039200,
Gorai.010G241500, Gorai.006G110200, Gorai.005G217700, Gorai.007G067600, Gorai.003G145800, Gorai.005G042500, Gorai.004G190700, Gorai.009G454600, Gorai.N013700, Gorai.009G013900, Gorai.002G263600, Gorai.004G145000, Gorai.009G075900, Gorai.008G137400, Gorai.004G077500, Gorai.012G086100, Gorai.009G289400, Gorai.011G025200, Gorai.002G261700, Gorai.008G124500, Gorai.012G115200, Gorai.010G183700, Gorai.002G105000, Gorai.009G214300, Gorai.009G229300,
Gorai.005G056200, Gorai.010G057900, Gorai.005G219900, Gorai.011G240400, Gorai.012G050100, Gorai.005G231900, Gorai.009G042700, Gorai.007G108300, Gorai.004G252100, Gorai.001G086600, Gorai.N024000, Gorai.006G237300, Gorai.005G093000, Gorai.008G173500, Gorai.010G104900, Gorai.010G089300, Gorai.002G110400, Gorai.013G179400, Gorai.006G084100, Gorai.010G010200, Gorai.002G087800, Gorai.005G138200, Gorai.N019000, Gorai.001G144500, Gorai.006G019500,
Gorai.009G241100, Gorai.007G089200, Gorai.009G064200, Gorai.010G090700, Gorai.009G452300, Gorai.011G046400, Gorai.011G281600, Gorai.007G126000, Gorai.008G059300, Gorai.013G070100, Gorai.005G058200, Gorai.002G225400, Gorai.010G236800, Gorai.002G248300, Gorai.006G026000, Gorai.009G417800, Gorai.008G054100, Gorai.009G299600, Gorai.002G176800, Gorai.005G184100, Gorai.008G247800, Gorai.005G060800, Gorai.005G133900, Gorai.009G106900, Gorai.013G219000,
Gorai.004G250700, Gorai.004G020700, Gorai.007G135400, Gorai.003G130600, Gorai.005G064800, Gorai.010G038100, Gorai.001G266900, Gorai.009G352100, Gorai.006G095300, Gorai.007G067500, Gorai.005G061300, Gorai.008G081600, Gorai.009G327700, Gorai.010G016200, Gorai.010G154600, Gorai.002G138900, Gorai.002G169300, Gorai.008G097600, Gorai.007G331300, Gorai.007G322900, Gorai.008G121700, Gorai.007G139300, Gorai.010G176300, Gorai.011G179200, Gorai.007G036700,
Gorai.007G032800, Gorai.012G053700, Gorai.002G223900, Gorai.007G065100, Gorai.007G148800, Gorai.011G143000, Gorai.006G196600, Gorai.004G180900, Gorai.004G127200, Gorai.002G126000, Gorai.002G240100, Gorai.010G136800, Gorai.012G150000, Gorai.007G164200, Gorai.008G298900, Gorai.002G228600, Gorai.011G032900, Gorai.013G246900, Gorai.007G127000, Gorai.002G077600, Gorai.007G131900, Gorai.010G100300, Gorai.005G214200, Gorai.010G043800, Gorai.007G257600,
Gorai.010G094100, Gorai.002G203400, Gorai.008G071000, Gorai.008G080100, Gorai.009G258800, Gorai.004G014700, Gorai.002G081400, Gorai.013G171900, Gorai.003G098200, Gorai.009G309400, Gorai.012G076100, Gorai.009G398400, Gorai.012G128800, Gorai.013G183000, Gorai.013G255900, Gorai.008G170200, Gorai.005G156400, Gorai.011G212200, Gorai.005G162500, Gorai.001G107100, Gorai.008G281400, Gorai.008G239900, Gorai.002G109900, Gorai.005G262500, Gorai.002G118200,
Gorai.011G262300, Gorai.007G162000, Gorai.002G070100, Gorai.007G031400, Gorai.009G429400, Gorai.013G076200, Gorai.009G197900, Gorai.003G077300, Gorai.006G234100, Gorai.006G062300, Gorai.011G035000, Gorai.003G139700, Gorai.007G153600, Gorai.008G086800, Gorai.007G154800, Gorai.004G156400, Gorai.009G355200, Gorai.003G016200, Gorai.009G249000, Gorai.001G123900, Gorai.005G028600, Gorai.002G096600, Gorai.009G196100, Gorai.003G069700, Gorai.009G176900,
Gorai.013G109300, Gorai.006G231500, Gorai.007G331600, Gorai.002G157000, Gorai.011G025300, Gorai.008G117000, Gorai.002G165100, Gorai.007G069800, Gorai.008G138800, Gorai.006G190700, Gorai.013G091100, Gorai.004G173100, Gorai.013G120400, Gorai.004G057000, Gorai.004G123300, Gorai.007G144400, Gorai.008G266300, Gorai.005G004800, Gorai.001G164500, Gorai.001G201700, Gorai.008G253300, Gorai.013G038700, Gorai.004G208300, Gorai.010G164300, Gorai.006G234800,
Gorai.004G019400, Gorai.001G199500, Gorai.009G178900, Gorai.004G021800, Gorai.007G116700, Gorai.004G247000, Gorai.005G020900, Gorai.011G011600, Gorai.002G187600, Gorai.008G143800, Gorai.012G040700, Gorai.013G125300, Gorai.008G185700, Gorai.013G224200, Gorai.001G241000, Gorai.005G000800, Gorai.009G390800, Gorai.006G248100, Gorai.013G063700, Gorai.013G231400, Gorai.004G233400, Gorai.005G207000, Gorai.002G002200, Gorai.012G161300, Gorai.008G140100,
Gorai.002G028400, Gorai.005G239900, Gorai.007G132900, Gorai.011G036300, Gorai.013G165400, Gorai.009G022700, Gorai.006G177800, Gorai.004G031100, Gorai.008G207600, Gorai.010G215800, Gorai.013G217900, Gorai.013G233000, Gorai.010G091500, Gorai.006G269700, Gorai.013G123600, Gorai.009G354400, Gorai.009G265500, Gorai.013G113800, Gorai.009G243100, Gorai.012G062200, Gorai.004G134200, Gorai.013G043600, Gorai.007G289100, Gorai.013G163100, Gorai.008G197700,
Gorai.008G162200, Gorai.006G098600, Gorai.013G013700, Gorai.011G074800, Gorai.001G198400, Gorai.007G191000, Gorai.011G061900, Gorai.013G180100, Gorai.011G217700, Gorai.005G063300, Gorai.001G105100, Gorai.003G096400, Gorai.011G218300, Gorai.004G280000, Gorai.010G192200, Gorai.007G111600, Gorai.008G115300, Gorai.012G109400, Gorai.005G021100, Gorai.001G034500, Gorai.007G100500, Gorai.012G038600, Gorai.008G003300, Gorai.002G255800, Gorai.008G151300,
Gorai.003G059600, Gorai.001G232900, Gorai.007G080300, Gorai.011G136200, Gorai.009G129200, Gorai.009G425400, Gorai.009G450400, Gorai.002G223200, Gorai.007G115700, Gorai.002G143500, Gorai.007G239000, Gorai.012G116500, Gorai.006G207400, Gorai.N020600, Gorai.009G107500, Gorai.008G086100, Gorai.001G018400, Gorai.010G031200, Gorai.007G249900, Gorai.004G164800, Gorai.009G175900, Gorai.013G159200, Gorai.011G077000, Gorai.002G073700, Gorai.002G160600,
Gorai.004G223900, Gorai.005G216100, Gorai.007G355500, Gorai.007G164300, Gorai.009G169700, Gorai.004G006200, Gorai.004G087200, Gorai.012G177600, Gorai.005G264200, Gorai.008G028700, Gorai.013G045200, Gorai.010G193300, Gorai.005G084700, Gorai.002G121000, Gorai.001G190800, Gorai.006G150400, Gorai.009G200000, Gorai.013G056400, Gorai.008G261100, Gorai.004G070700, Gorai.009G220800, Gorai.010G134400, Gorai.010G102400, Gorai.007G109900, Gorai.007G204800,
Gorai.005G055400, Gorai.009G311900, Gorai.005G204500, Gorai.013G147700, Gorai.007G049000, Gorai.009G296900, Gorai.004G092500, Gorai.011G036600, Gorai.011G170100, Gorai.013G172400, Gorai.003G136000, Gorai.006G157500, Gorai.003G186600, Gorai.010G196900, Gorai.007G353500, Gorai.010G046800, Gorai.012G169300, Gorai.007G059200, Gorai.004G284200, Gorai.003G049900, Gorai.003G148300, Gorai.006G095800, Gorai.008G090600, Gorai.007G097600, Gorai.002G075800,
Gorai.008G243800, Gorai.009G088400, Gorai.011G191200, Gorai.008G100900, Gorai.013G201300, Gorai.008G167200, Gorai.003G012200, Gorai.005G105700, Gorai.011G037100, Gorai.011G253300, Gorai.011G041200, Gorai.003G145900, Gorai.003G001100, Gorai.005G132000, Gorai.008G043200, Gorai.007G025800, Gorai.012G137800, Gorai.007G133000, Gorai.002G210400, Gorai.009G450600, Gorai.007G345400, Gorai.009G177000, Gorai.003G031400, Gorai.004G205400, Gorai.004G049900,
Gorai.010G009500, Gorai.006G200100, Gorai.001G153900, Gorai.011G107500, Gorai.010G120700, Gorai.002G029300, Gorai.008G082400, Gorai.010G243500, Gorai.007G065400, Gorai.005G096500, Gorai.006G209200, Gorai.009G220200, Gorai.005G163400, Gorai.007G043700, Gorai.011G009400, Gorai.012G062900, Gorai.009G437600, Gorai.002G137900, Gorai.007G051900, Gorai.005G015900, Gorai.013G143100, Gorai.001G214500, Gorai.010G087900, Gorai.003G147300, Gorai.010G104200,
Gorai.013G200500, Gorai.009G428400, Gorai.010G225400, Gorai.002G072700, Gorai.011G147400, Gorai.013G265900, Gorai.N007400, Gorai.006G152600, Gorai.005G206200, Gorai.012G020700, Gorai.012G115400, Gorai.013G101800, Gorai.008G171500, Gorai.001G208800, Gorai.009G317000, Gorai.010G118100, Gorai.004G238600, Gorai.008G042700, Gorai.002G183000, Gorai.008G231400, Gorai.009G343900, Gorai.005G258200, Gorai.009G367700, Gorai.013G180900, Gorai.012G139500,
Gorai.002G254900, Gorai.009G453700, Gorai.009G200700, Gorai.001G175800, Gorai.005G195000, Gorai.010G004700, Gorai.008G243900, Gorai.004G085400, Gorai.007G043600, Gorai.009G181500, Gorai.007G201000, Gorai.001G056100, Gorai.011G279800, Gorai.007G159600, Gorai.009G312200, Gorai.010G126300, Gorai.008G064300, Gorai.002G242000, Gorai.010G111300, Gorai.007G342300, Gorai.010G025600, Gorai.004G007000, Gorai.007G260400, Gorai.001G044600, Gorai.011G283900,
Gorai.007G086600, Gorai.002G087900, Gorai.009G295700, Gorai.013G095400, Gorai.010G005100, Gorai.007G352000, Gorai.006G013500, Gorai.007G085900, Gorai.007G284500, Gorai.003G012900, Gorai.006G144300, Gorai.010G077600, Gorai.012G133800, Gorai.008G209000, Gorai.010G250300, Gorai.011G182200, Gorai.012G109600, Gorai.004G118900, Gorai.006G001600, Gorai.009G406500, Gorai.006G210500, Gorai.011G104100, Gorai.009G131300, Gorai.001G031700, Gorai.002G077500,
Gorai.011G135500, Gorai.009G121900, Gorai.013G030600, Gorai.006G133100, Gorai.011G114400, Gorai.009G264400, Gorai.002G055200, Gorai.002G144300, Gorai.003G181200, Gorai.007G022000, Gorai.001G269000, Gorai.007G138700, Gorai.007G098600, Gorai.009G153300, Gorai.011G244800, Gorai.002G012900, Gorai.011G099900, Gorai.004G241200, Gorai.010G061200, Gorai.009G201200, Gorai.010G179600, Gorai.009G414700, Gorai.002G165500, Gorai.004G064100, Gorai.001G021900,
Gorai.007G090700, Gorai.002G240200, Gorai.003G034700, Gorai.009G447100, Gorai.011G194000, Gorai.008G096200, Gorai.008G246300, Gorai.013G221400, Gorai.004G232500, Gorai.009G162000, Gorai.009G411700, Gorai.007G014300, Gorai.009G388100, Gorai.007G373200, Gorai.004G073300, Gorai.001G182900, Gorai.006G019600, Gorai.007G346900, Gorai.004G057600, Gorai.007G055400, Gorai.001G262100, Gorai.004G246200, Gorai.001G041200, Gorai.010G219800, Gorai.009G143800,
Gorai.013G224300, Gorai.007G378000, Gorai.001G254000, Gorai.002G099500, Gorai.006G264100, Gorai.006G235700, Gorai.006G235500, Gorai.005G197600, Gorai.001G215300, Gorai.008G297800, Gorai.011G196000, Gorai.010G197500, Gorai.010G196800, Gorai.010G170100, Gorai.003G142200, Gorai.009G191200, Gorai.003G019800, Gorai.004G089200, Gorai.001G240400, Gorai.003G183300, Gorai.001G012200, Gorai.002G176700, Gorai.012G071300, Gorai.008G245900, Gorai.008G162900,
Gorai.004G012200, Gorai.011G235900, Gorai.007G307600, Gorai.004G224600, Gorai.011G078200, Gorai.012G082200, Gorai.005G227200, Gorai.011G232000, Gorai.006G070400, Gorai.008G150400, Gorai.011G139300, Gorai.007G162800, Gorai.007G375800, Gorai.001G102900, Gorai.003G136700, Gorai.N026600, Gorai.004G046100, Gorai.007G251600, Gorai.007G045000, Gorai.009G304500, Gorai.013G058900, Gorai.011G215600, Gorai.002G262400, Gorai.010G082500, Gorai.006G090400,
Gorai.011G057600, Gorai.009G166900, Gorai.007G013700, Gorai.007G166600, Gorai.010G138600, Gorai.013G187900, Gorai.008G150300, Gorai.008G074000, Gorai.011G027400, Gorai.009G281600, Gorai.008G019300, Gorai.007G295700, Gorai.007G103000, Gorai.007G093600, Gorai.008G184000, Gorai.002G215600, Gorai.001G087000, Gorai.008G160100, Gorai.001G208700, Gorai.004G132700, Gorai.002G014300, Gorai.011G136300, Gorai.013G203900, Gorai.007G267900, Gorai.003G037800,
Gorai.001G074400, Gorai.006G022900, Gorai.005G138900, Gorai.006G086000, Gorai.007G277200, Gorai.009G443700, Gorai.009G433500, Gorai.008G187400, Gorai.012G148600, Gorai.011G112900, Gorai.011G221800, Gorai.011G290900, Gorai.007G244200, Gorai.002G195300, Gorai.009G230400, Gorai.008G112800, Gorai.013G261300, Gorai.004G100300, Gorai.013G244000, Gorai.005G018400, Gorai.008G003900, Gorai.005G091000, Gorai.003G171400, Gorai.003G053200, Gorai.004G097700,
Gorai.002G057500, Gorai.005G091500, Gorai.008G077000, Gorai.009G146800, Gorai.004G111200, Gorai.007G185900, Gorai.009G259200, Gorai.010G021800, Gorai.011G134800, Gorai.009G178400, Gorai.002G203000, Gorai.005G151600, Gorai.007G139700, Gorai.002G266900, Gorai.013G019800, Gorai.003G016500, Gorai.006G113300, Gorai.001G274300, Gorai.007G240600, Gorai.002G170200, Gorai.010G039800, Gorai.004G129900, Gorai.011G182400, Gorai.008G150600, Gorai.013G000400,
Gorai.011G069600, Gorai.002G260600, Gorai.008G234600, Gorai.006G089800, Gorai.001G040000, Gorai.004G156100, Gorai.011G195100, Gorai.013G202100, Gorai.004G067600, Gorai.006G200700, Gorai.013G172600, Gorai.005G046100, Gorai.003G013200, Gorai.009G360200, Gorai.009G125700, Gorai.009G118800, Gorai.002G158200, Gorai.004G113300, Gorai.004G024400, Gorai.005G210600, Gorai.009G245200, Gorai.004G015900, Gorai.012G148100, Gorai.006G265700, Gorai.005G178800,
Gorai.003G151500, Gorai.011G239300, Gorai.004G097500, Gorai.008G094600, Gorai.012G122400, Gorai.001G152900, Gorai.007G077400, Gorai.009G301600, Gorai.004G025200, Gorai.005G137500, Gorai.011G246100, Gorai.009G403600, Gorai.007G357500, Gorai.006G026300, Gorai.013G195500, Gorai.002G209500, Gorai.004G022700, Gorai.013G241600, Gorai.013G143000, Gorai.003G076500, Gorai.010G110600, Gorai.010G106800, Gorai.007G050100, Gorai.008G020200, Gorai.012G052100,
Gorai.004G256100, Gorai.007G367600, Gorai.004G004300, Gorai.003G170100, Gorai.004G204200, Gorai.005G150300, Gorai.009G287300, Gorai.001G226600, Gorai.006G081000, Gorai.009G097100, Gorai.006G263600, Gorai.006G006500, Gorai.008G117700
